# Two-component system - Brevundimonas vitis
KEGG pathway bvit02020
Organism: Brevundimonas vitis (Prokaryotes > Bacteria > Alphaproteobacteria > Brevundimonas)
The steps and any description are KEGG's general ones. This genome's genes are matched to them by orthology.
Class: Environmental Information Processing > Signal transduction

Two-component signal transduction systems enable bacteria to sense, respond, and adapt to changes in their environment or in their intracellular state. Each two-component system consists of a sensor protein-histidine kinase (HK) and a response regulator (RR). In the prototypical two-component pathway, the sensor HK phosphorylates its own conserved His residue in response to a signal(s) in the environment. Subsequently, the phosphoryl group of HK is transferred onto a specific Asp residue on the RR. The activated RR can then effect changes in cellular physiology, often by regulating gene expression. Two-component pathways thus often enable cells to sense and respond to stimuli by inducing changes in transcription.

## Interactions and regulation (reference wiring, genes placed by orthology)
* Key: -> activation, -| inhibition, => induced expression, =| repressed expression, --- binding, -+- dissociation, ..> indirect effect, -/- lost interaction, ... state change.
* Orthophosphate is linked to JIP62_00850 [phoR] (relation type not given)
* Potassium cation is linked to JIP62_03285 [envZ] (relation type not given)
* JIP62_03285 [envZ] -> JIP62_03280 [ompR] (phosphorylation)
* Potassium cation -> JIP62_07685 [kdpD]
* JIP62_07685 [kdpD] -> JIP62_07680 [kdpE] (phosphorylation)
* JIP62_07680 [kdpE] => kdpA; kdpB; kdpC
* glnD -> JIP62_03730 [glnB]
* Nitrogen is linked to JIP62_02895 [ntrY] (relation type not given)
* JIP62_02895 [ntrY] -> JIP62_02890 [ntrX] (phosphorylation)
* Succinate/(S)-Malate/L-Aspartate is linked to JIP62_01195 [dctB] (relation type not given)
* JIP62_01195 [dctB] -> JIP62_01190 [dctD] (phosphorylation)
* JIP62_01190 [dctD] => dctA
* JIP62_08695 [chvG] -> JIP62_08700 [chvI] (phosphorylation)
* the complex of JIP62_12410 [cheA] + JIP62_12425 [mcp] + JIP62_12405 [cheW] -> JIP62_05550 [cheY] group (JIP62_05550 [cheY], JIP62_05905 [cheY], JIP62_12390 [cheY], JIP62_12415 [cheY]); JIP62_12395 [cheB] (phosphorylation)
* JIP62_12395 [cheB] -| JIP62_12425 [mcp] (demethylation)
* JIP62_05910 [cheR]/JIP62_12400 [cheR] -> JIP62_12425 [mcp] (methylation)
* JIP62_05835 [divJ] -> JIP62_02745 [pleD]; JIP62_02750 [divK] (phosphorylation)
* JIP62_02750 [divK] -> JIP62_12765 [pleC]
* JIP62_02750 [divK] -| JIP62_05680 [cckA] (indirect effect)
* JIP62_05680 [cckA] -> JIP62_05900 [chpT] (phosphorylation)
* JIP62_05900 [chpT] -| JIP62_07320 [cpdR] (phosphorylation)
* JIP62_05900 [chpT] -> JIP62_05660 [ctrA] (phosphorylation)
* JIP62_12765 [pleC] -> JIP62_02745 [pleD] (phosphorylation)
* JIP62_02745 [pleD] is linked to 3',5'-Cyclic diGMP (relation type not given)
* Oxygen is linked to JIP62_00095 [fixL] (relation type not given)
* JIP62_00095 [fixL] -> JIP62_00100 [fixJ] (phosphorylation)
* JIP62_08635 [regB] -> JIP62_08630 [regA] (phosphorylation)
* JIP62_08630 [regA] => JIP62_04000 [CYC]/JIP62_08285 [CYC]; petA; JIP62_03350 [CYTB]; JIP62_03345 [CYC1]; JIP62_03510 [cydA]/JIP62_14895 [cydA]; cydB; cydX

## Genes
* JIP62_00850: PAS domain-containing protein [K07636; EC 2.7.13.3]
* JIP62_05145: alkaline phosphatase
* family: protein [K01113; EC 3.1.3.1]
* [EC:3.1.3.1]
* JIP62_05390: alkaline phosphatase
* JIP62_12200: substrate-binding domain-containing protein [K02040]
* JIP62_12125: PA-phosphatase [K09474; EC 3.1.3.2]
* JIP62_03285: HAMP domain-containing protein [K07638; EC 2.7.13.3]
* JIP62_03280: response regulator transcription factor [K07659]
* JIP62_12715: trypsin-like peptidase domain-containing protein [K04771; EC 3.4.21.107]
* JIP62_04855: flagellin [K02406]
* JIP62_04865: flagellin [K02406]
* JIP62_14090: flagellin [K02406]
* motA (JIP62_12325): flagellar motor stator protein MotA [K02556]
* JIP62_07685: sensor histidine kinase KdpD [K07646; EC 2.7.13.3]
* JIP62_07680: response regulator transcription factor [K07667]
* kdpA (JIP62_07705): potassium-transporting ATPase subunit KdpA [K01546]
* kdpB (JIP62_07700): potassium-transporting ATPase subunit KdpB [K01547; EC 7.2.2.6]
* kdpC (JIP62_07690): potassium-transporting ATPase subunit KdpC [K01548]
* JIP62_01810: COX15/CtaA family protein [K02259; EC 1.17.99.9]
* dnaA (JIP62_12150): chromosomal replication initiator protein DnaA [K02313]
* JIP62_08695: HAMP domain-containing histidine kinase [K14980; EC 2.7.13.3]
* JIP62_08700: response regulator transcription factor [K14981]
* JIP62_02855: D-alanyl-D-alanine carboxypeptidase family protein [K07260; EC 3.4.17.14]
* JIP62_13215: CoA ester lyase [K01644; EC 4.1.3.34]
* JIP62_07930: Flp family type IVb pilin [K02651]
* JIP62_07935: Flp family type IVb pilin [K02651]
* JIP62_09345: Flp family type IVb pilin [K02651]
* cpaB (JIP62_07740): Flp pilus assembly protein CpaB [K02279]
* JIP62_07745: type II and III secretion system protein family protein [K02280]
* JIP62_07755: CpaE family protein [K02282]
* JIP62_07760: CpaF family protein [K02283; EC 7.4.2.8]
* JIP62_07765: type II secretion system F family protein [K12510]
* JIP62_07770: type II secretion system F family protein [K12511]
* glnD (JIP62_08455): [protein-PII] uridylyltransferase [K00990; EC 2.7.7.59]
* JIP62_03730: P-II family nitrogen regulator [K04751]
* glnA (JIP62_03735): type I glutamate--ammonia ligase [K01915; EC 6.3.1.2]
* JIP62_02895: PAS domain-containing sensor histidine kinase [K13598; EC 2.7.13.3]
* JIP62_02890: sigma-54-dependent Fis family transcriptional regulator [K13599]
* JIP62_06820: acetyl-CoA C-acetyltransferase [K00626; EC 2.3.1.9]
* JIP62_10125: acetyl-CoA C-acetyltransferase [K00626; EC 2.3.1.9]
* JIP62_14500: thiolase family protein [K00626; EC 2.3.1.9]
* JIP62_01195: sensor histidine kinase [K10125; EC 2.7.13.3]
* JIP62_01190: sigma-54-dependent Fis family transcriptional regulator [K10126]
* dctA (JIP62_01200): C4-dicarboxylate transporter DctA [K11103]
* rpoN (JIP62_08310): RNA polymerase factor sigma-54 [K03092]
* JIP62_05910: protein-glutamate O-methyltransferase CheR [K00575; EC 2.1.1.80]
* JIP62_12400: protein-glutamate O-methyltransferase [K00575; EC 2.1.1.80]
* JIP62_12425: methyl-accepting chemotaxis protein [K03406]
* JIP62_12405: chemotaxis protein CheW [K03408]
* JIP62_12410: chemotaxis protein CheA [K03407; EC 2.7.13.3]
* JIP62_05550: response regulator [K03413]
* JIP62_05905: response regulator [K03413]
* JIP62_12390: response regulator [K03413]
* JIP62_12415: response regulator [K03413]
* JIP62_12395: chemotaxis response regulator protein-glutamate methylesterase [K03412; EC 3.1.1.61, 3.5.1.44]
* JIP62_12765: PAS domain-containing protein [K07716; EC 2.7.13.3]
* JIP62_02745: PleD family two-component system response regulator [K02488; EC 2.7.7.65]
* JIP62_05835: HAMP domain-containing histidine kinase [K11357; EC 2.7.13.3]
* JIP62_02750: response regulator [K11443]
* JIP62_05680: response regulator [K13587; EC 2.7.13.3]
* JIP62_05900: histidine phosphotransferase [K13588]
* JIP62_05660: response regulator transcription factor [K13584]
* JIP62_07320: response regulator [K13589]
* JIP62_00095: PAS domain S-box protein [K14986; EC 2.7.13.3]
* JIP62_00100: response regulator [K14987]
* JIP62_13420: sigma-54-dependent Fis family transcriptional regulator [K10943]
* JIP62_08635: ActS/PrrB/RegB family redox-sensitive histidine kinase [K15011; EC 2.7.13.3]
* JIP62_08630: ActR/PrrA/RegA family redox response regulator transcription factor [K15012]
* petA (JIP62_03355): ubiquinol-cytochrome c reductase iron-sulfur subunit [K00411; EC 7.1.1.8]
* JIP62_03350: cytochrome b N-terminal domain-containing protein [K00412]
* JIP62_03345: cytochrome c1 [K00413]
* JIP62_04000: cytochrome c family protein [K08738]
* JIP62_08285: cytochrome c family protein [K08738]
* JIP62_03510: cytochrome ubiquinol oxidase subunit I [K00425; EC 7.1.1.7]
* JIP62_14895: cytochrome ubiquinol oxidase subunit I [K00425; EC 7.1.1.7]
* cydB (JIP62_03505): cytochrome d ubiquinol oxidase subunit II [K00426; EC 7.1.1.7]
* cydB (JIP62_14900): cytochrome d ubiquinol oxidase subunit II [K00426; EC 7.1.1.7]
* cydX (JIP62_14905): cytochrome bd-I oxidase subunit CydX [K00424; EC 7.1.1.7]
* JIP62_14835: TolC family outer membrane protein [K12340]
* JIP62_02175: polysaccharide export protein [K01991]
* JIP62_12050: polysaccharide export protein [K01991]
* JIP62_13005: polysaccharide export protein [K01991]
* JIP62_00360: glycoside hydrolase family 5 protein [K01179; EC 3.2.1.4]
* JIP62_04695: response regulator [K20974; EC 2.7.13.3]
* JIP62_11280: acetyl-CoA C-acyltransferase [K00626; EC 2.3.1.9]
* JIP62_12085: acetyl-CoA C-acyltransferase [K00626; EC 2.3.1.9]
